Purine nucleoside salvage in Pseudalgibacter alginicilyticus

Class: Purine metabolism. Proteins placed by automatic annotation (unreviewed entries).

Other members. Genes: APS56_07960 (A0A0P0D4G9)
